Pathway: Oxytocin signaling pathway - Rhinolophus hipposideros (lesser horseshoe bat)
KEGG pathway rhii04921
Organism: Rhinolophus hipposideros (lesser horseshoe bat) (Eukaryotes > Animals > Mammals > Chiroptera)
The steps and any description are KEGG's general ones. This genome's genes are matched to them by orthology.
Only part of this genome's gene assignments is listed here.
Class: Organismal Systems > Endocrine system

[Interactions and regulation (reference wiring, genes placed by orthology)]
MAPK7 induces expression of PTGS2, MEF2C, CCND1, FOS and ELK1.
Cyclic ADP-ribose activates RYR1/RYR2.
OXTR activates LOC308504853, LOC308490892/LOC308490893 and CACNA1C group (CACNA1C, CACNA1D, CACNA1S, CACNA2D3, CACNG1, CACNG3, CACNG7).
LOC308504853 activates NRAS and PLCB4 group (PLCB4, PLCB1, PLCB2, PLCB3).
LOC308504853 inhibits KCNJ2/KCNJ12.
NRAS activates RAF1.
RAF1 activates MAP2K2 by phosphorylation.
MAP2K2 activates MAPK1/MAPK3 by phosphorylation.
MAPK1/MAPK3 activates PLA2G4A group (PLA2G4A, PLA2G4F, PLA2G4E, PLA2G4D) by phosphorylation.
MAPK1/MAPK3 induces expression of PTGS2, MEF2C, CCND1, FOS and ELK1.
PLA2G4A group activates Arachidonate.
PLCB4 group activates Diacylglycerol and D-myo-Inositol 1,4,5-trisphosphate.
D-myo-Inositol 1,4,5-trisphosphate activates ITPR1/ITPR2.
Diacylglycerol activates PRKCA/PRKCB/PRKCG.
PRKCA/PRKCB/PRKCG activates RAF1 by phosphorylation.
LOC308490892/LOC308490893 activates ADCY1 group (ADCY1, ADCY2, ADCY3, ADCY4, ADCY5).
ADCY1 group activates 3',5'-Cyclic AMP.
3',5'-Cyclic AMP activates PRKACB/PRKACA.
Calcium cation activates PRKCA/PRKCB/PRKCG and CALM3 group (CALM3, CALM1, CALML4, CALML6, CALM2, LOC308488488, LOC308494843, LOC308497357, LOC308501159).
CALM3 group activates PPP3CA group (PPP3CA, PPP3CB, PPP3CC, PPP3R2, PPP3R1), CAMK1G group (CAMK1G, CAMK1D, CAMK1, CAMK2A, CAMK2G, CAMK2D, CAMK2B, CAMK4) and MYLK3/MYLK.
PPP3CA group activates NFATC1/NFATC3/NFATC4 by dephosphorylation.
NFATC1/NFATC3/NFATC4 induces expression of PTGS2.
MYLK3/MYLK activates MYL6B group (MYL6B, MYL6, LOC308499672, LOC308500651) by phosphorylation.
Nitric oxide activates GUCY1A2/GUCY1A1.
GUCY1A2/GUCY1A1 activates 3',5'-Cyclic GMP.
PLCB4 group indirectly activates EGFR.
EGFR indirectly activates MAPK1/MAPK3.
PIK3CG/PIK3R5/PIK3R6 indirectly activates EGFR.
ROCK1 inhibits PPP1R12A/PPP1R12B by phosphorylation.
PPP1R12A/PPP1R12B activates MYL6B group by dephosphorylation.
SRC indirectly activates EGFR.

[Genes]
MYLK3 (308490002): myosin-light-chain kinase [K00907; EC 2.7.11.18]
MYLK (308505060): myosin-light-chain kinase [K00907; EC 2.7.11.18]
LOC308488488 (308488488): calmodulin [K02183]
CALM3 (308490358): calmodulin [K02183]
LOC308494843 (308494843): calmodulin [K02183]
LOC308497357 (308497357): calmodulin [K02183]
CALM1 (308497999): calmodulin [K02183]
CALML4 (308498425): calmodulin [K02183]
CALML6 (308500967): calmodulin [K02183]
LOC308501159 (308501159): calmodulin [K02183]
CALM2 (308506330): calmodulin [K02183]
PRKCA (308488212): classical protein kinase C alpha type [K02677; EC 2.7.11.13]
EEF2 (308509493): elongation factor 2 [K03234]
OXTR (308507098): oxytocin receptor [K04229]
PRKACB (308500581): protein kinase A [K04345; EC 2.7.11.11]
PRKACA (308509116): protein kinase A [K04345; EC 2.7.11.11]
PPP3CA (308496719): serine/threonine-protein phosphatase 2B catalytic subunit [K04348; EC 3.1.3.16]
PPP3CB (308508435): serine/threonine-protein phosphatase 2B catalytic subunit [K04348; EC 3.1.3.16]
PPP3CC (308508711): serine/threonine-protein phosphatase 2B catalytic subunit [K04348; EC 3.1.3.16]
EGFR (308510177): epidermal growth factor receptor [K04361; EC 2.7.10.1]
RAF1 (308507257): RAF proto-oncogene serine/threonine-protein kinase [K04366; EC 2.7.11.1]
MAP2K2 (308508648): mitogen-activated protein kinase kinase 2 [K04369; EC 2.7.12.2]
MAPK1 (308492400): mitogen-activated protein kinase 1/3 [K04371; EC 2.7.11.24]
MAPK3 (308493891): mitogen-activated protein kinase 1/3 [K04371; EC 2.7.11.24]
ELK1 (308494664): ETS domain-containing protein Elk-1 [K04375]
FOS (308497349): proto-oncogene protein c-fos [K04379]
NFATC1 (308509949): nuclear factor of activated T-cells, cytoplasmic 1 [K04446]
MEF2C (308500058): MADS-box transcription enhancer factor 2C [K04454]
MAPK7 (308488529): mitogen-activated protein kinase 7 [K04464; EC 2.7.11.24]
CCND1 (308504223): G1/S-specific cyclin-D1 [K04503]
ROCK1 (308510008): Rho-associated protein kinase 1 [K04514; EC 2.7.11.39]
CAMK2A (308491482): calcium/calmodulin-dependent protein kinase (CaM kinase) II [K04515; EC 2.7.11.17]
CAMK2G (308507873): calcium/calmodulin-dependent protein kinase (CaM kinase) II [K04515; EC 2.7.11.17]
CAMK2D (308509327): calcium/calmodulin-dependent protein kinase (CaM kinase) II [K04515; EC 2.7.11.17]
CAMK2B (308510569): calcium/calmodulin-dependent protein kinase (CaM kinase) II [K04515; EC 2.7.11.17]
LOC308490892 (308490892): guanine nucleotide-binding protein G(s) subunit alpha [K04632]
LOC308490893 (308490893): guanine nucleotide-binding protein G(s) subunit alpha [K04632]
LOC308504853 (308504853): guanine nucleotide-binding protein G(q) subunit alpha [K04634]
CACNA1C (308501977): voltage-dependent calcium channel L type alpha-1C [K04850]
CACNA1D (308507715): voltage-dependent calcium channel L type alpha-1D [K04851]
CACNA1S (308493141): voltage-dependent calcium channel L type alpha-1S [K04857]
CACNA2D3 (308507716): voltage-dependent calcium channel alpha-2/delta-3 [K04860]
CACNG1 (308488314): voltage-dependent calcium channel gamma-1 [K04866]
CACNG3 (308493617): voltage-dependent calcium channel gamma-3 [K04868]
CACNG7 (308490321): voltage-dependent calcium channel gamma-7 [K04872]
ITPR1 (308507051): inositol 1,4,5-triphosphate receptor type 1 [K04958]
ITPR2 (308502751): inositol 1,4,5-triphosphate receptor type 2 [K04959]
RYR1 (308489546): ryanodine receptor 1 [K04961]
RYR2 (308493173): ryanodine receptor 2 [K04962]
KCNJ2 (308488965): potassium inwardly-rectifying channel subfamily J member 2 [K04996]
KCNJ5 (308492719): potassium inwardly-rectifying channel subfamily J member 5 [K04999]
KCNJ12 (308489309): potassium inwardly-rectifying channel subfamily J member 12/18 [K05005]
SRC (308490806): tyrosine-protein kinase Src [K05704; EC 2.7.10.2]
PLCB4 (308490811): phosphatidylinositol phospholipase C, beta [K05858; EC 3.1.4.11]
PLCB1 (308491341): phosphatidylinositol phospholipase C, beta [K05858; EC 3.1.4.11]
PLCB2 (308497538): phosphatidylinositol phospholipase C, beta [K05858; EC 3.1.4.11]
PLCB3 (308504243): phosphatidylinositol phospholipase C, beta [K05858; EC 3.1.4.11]
CAMK4 (308499571): calcium/calmodulin-dependent protein kinase IV [K05869; EC 2.7.11.17]
PPP3R2 (308504998): serine/threonine-protein phosphatase 2B regulatory subunit [K06268]
PPP3R1 (308506317): serine/threonine-protein phosphatase 2B regulatory subunit [K06268]
PPP1R12A (308501630): protein phosphatase 1 regulatory subunit 12A [K06270]
PRKAB2 (308487833): 5'-AMP-activated protein kinase, regulatory beta subunit [K07199]
PRKAB1 (308492502): 5'-AMP-activated protein kinase, regulatory beta subunit [K07199]
PRKAG2 (308492747): 5'-AMP-activated protein kinase, regulatory gamma subunit [K07200]
PRKAG3 (308498779): 5'-AMP-activated protein kinase, regulatory gamma subunit [K07200]
PRKAG1 (308502737): 5'-AMP-activated protein kinase, regulatory gamma subunit [K07200]
NRAS (308487838): GTPase NRas [K07828]
ADCY1 (308510581): adenylate cyclase 1 [K08041; EC 4.6.1.1]
ADCY2 (308500075): adenylate cyclase 2 [K08042; EC 4.6.1.1]
ADCY3 (308506087): adenylate cyclase 3 [K08043; EC 4.6.1.1]
ADCY4 (308497683): adenylate cyclase 4 [K08044; EC 4.6.1.1]
ADCY5 (308487676): adenylate cyclase 5 [K08045; EC 4.6.1.1]
CAMK1G (308487062): calcium/calmodulin-dependent protein kinase I [K08794; EC 2.7.11.17]
CAMK1D (308500671): calcium/calmodulin-dependent protein kinase I [K08794; EC 2.7.11.17]
CAMK1 (308507292): calcium/calmodulin-dependent protein kinase I [K08794; EC 2.7.11.17]
PTGS2 (308487573): prostaglandin-endoperoxide synthase 2 [K11987; EC 1.14.99.1]
GUCY1A2 (308504440): guanylate cyclase soluble subunit alpha [K12318; EC 4.6.1.2]
GUCY1A1 (308509329): guanylate cyclase soluble subunit alpha [K12318; EC 4.6.1.2]
PPP1R12B (308493124): protein phosphatase 1 regulatory subunit 12B [K12329]
LOC308499672 (308499672): myosin light chain 6 [K12751]
LOC308500651 (308500651): myosin light chain 6 [K12751]
MYL6B (308502609): myosin light chain 6 [K12751]
MYL6 (308502611): myosin light chain 6 [K12751]
PLA2G4A (308487767): cytosolic phospholipase A2 [K16342; EC 3.1.1.4]
PLA2G4F (308497563): cytosolic phospholipase A2 [K16342; EC 3.1.1.4]
PLA2G4E (308497718): cytosolic phospholipase A2 [K16342; EC 3.1.1.4]
PLA2G4D (308498174): cytosolic phospholipase A2 [K16342; EC 3.1.1.4]
NFATC3 (308490442): nuclear factor of activated T-cells, cytoplasmic 3 [K17333]
NFATC4 (308497364): nuclear factor of activated T-cells, cytoplasmic 4 [K17334]
PRKCB (308493456): classical protein kinase C beta type [K19662; EC 2.7.11.13]
PRKCG (308490169): classical protein kinase C gamma type [K19663; EC 2.7.11.13]
PIK3CG (308510311): phosphatidylinositol-4,5-bisphosphate 3-kinase catalytic subunit gamma [K21289; EC 2.7.1.153]
PIK3R5 (308488229): phosphoinositide-3-kinase regulatory subunit 5/6 [K21290]
PIK3R6 (308488321): phosphoinositide-3-kinase regulatory subunit 5/6 [K21290]
